MapMan bin: RNA biosynthesis > transcriptional regulation > transcription factor (LFY)
Species: Aegilops tauschii
Database: MapMan bin assignment (PLAZA 5.0)
Identifier: 15.5.38
Parent bin: RNA biosynthesis > transcriptional regulation

Genes assigned to this bin (1):
- AET2Gv20978400
